Organism: Mus musculus (translated from human by orthology)

Regulation collected from pathway and interaction resources:
1. Ulk3 (Serine/threonine-protein kinase ULK3) inhibits [this gene product] [ELM, HINT, SIGNOR; PMID 25657007, 26011858]
2. Ar (Androgen receptor) regulates transcription of [this gene product] [HTRIdb; PMID 20610535]
3. Foxp3 (Forkhead box protein P3) regulates transcription of [this gene product] [HTRIdb; PMID 20554955]
4. Binding partners, no direction known: Atxn1 [HPRD, HuRI, IntAct, Lit-BM-17, SPIKE; PMID 16713569, 32296183, 32814053, 17145710]; Capn7 [HINT, IntAct; PMID 20849418, 37772788]; Chmp1a [HINT, HuRI; PMID 33961781]; Chmp1b1 [BioGRID, DIP, HINT, IntAct, Lit-BM-17; PMID 19477918, 19525971, 26634441, 32251413, 33961781]; [this gene product] [DIP, HINT; PMID 19525971, 32251413]; Vps4b [ELM, HINT; PMID 25657007, 26011858]

Target: Ist1
Identifier: Q9CX00
Protein name: IST1 homolog